AMP biosynthesis via de novo pathway in Prunella himalayana

Class: Purine metabolism. Proteins placed by automatic annotation (unreviewed entries).

Sub-pathway: AMP from IMP
Step 1 of 2: adenylosuccinate synthase (EC 6.3.4.4). Genes: Adssl1a (PRUHIM_R06028, A0A7K5QCG0), Adss (PRUHIM_R12921, A0A7K5QVU8)
  IMP + L-aspartate + GTP = N(6)-(1,2-dicarboxyethyl)-AMP + GDP + phosphate + 2 H(+) [RHEA:15753]
Step 2 of 2: adenylosuccinate lyase (EC 4.3.2.2). Genes: Adsl (PRUHIM_R10318, A0A7K5QJU3)
  (2S)-2-[5-amino-1-(5-phospho-beta-D-ribosyl)imidazole-4-carboxamido]succinate = 5-amino-1-(5-phospho-beta-D-ribosyl)imidazole-4-carboxamide + fumarate [RHEA:23920]
  N(6)-(1,2-dicarboxyethyl)-AMP = fumarate + AMP [RHEA:16853]
